Malonyl-CoA biosynthesis in Domibacillus iocasae

Class: Lipid metabolism. Proteins placed by automatic annotation (unreviewed entries).

Sub-pathway: malonyl-CoA from acetyl-CoA
Step 1 of 1: biotin carboxylase (EC 6.3.4.14). Genes: BA724_08975 (A0A1E7DMV1), BA724_03735 (A0A1E7DPY4)
  N(6)-biotinyl-L-lysyl-[protein] + hydrogencarbonate + ATP = N(6)-carboxybiotinyl-L-lysyl-[protein] + ADP + phosphate + H(+) [RHEA:13501]
Step 1 of 1: acetyl-CoA carboxytransferase (EC 2.1.3.15). Genes: accA (BA724_07610, A0A1E7DM66), accD (BA724_07605, A0A1E7DNJ5)
  N(6)-carboxybiotinyl-L-lysyl-[protein] + acetyl-CoA = N(6)-biotinyl-L-lysyl-[protein] + malonyl-CoA [RHEA:54728]
